Organism: Mus musculus (translated from human by orthology)
Evidence: text mining, prediction, high-throughput screens or automatic expansion of pathway diagrams; not curated as such by hand

Text-mined or predicted regulation:
Transcription factors without a cited paper, each regulates transcription of [this gene product]: Cebpa, Ctcf, E2f4, Esr1, Foxa1, Gata2, Gata3, Tfap2c, Vdr, Znf263 [PAZAR, DoRothEA confidence D]; Mitf [ARACNe-GTEx, PAZAR, DoRothEA confidence D]; Pgr, Sox10 [ReMap, DoRothEA confidence D]

Target: Cd99l2
Identifier: Q8BIF0
Protein name: CD99 antigen-like protein 2